# Amino sugar and nucleotide sugar metabolism - Arcobacter cloacae
KEGG pathway aclo00520
Organism: Arcobacter cloacae (Prokaryotes > Bacteria > Campylobacterota > Arcobacter)
Derived from the reference map by orthology, which does not show that the pathway is active here.
Class: Metabolism > Glycan biosynthesis and metabolism

## UDP-MurNAc biosynthesis, Fru-6P => UDP-MurNAc (module M00995, complete in this genome)
Step 1: D-Fructose 6-phosphate => D-Glucosamine 6-phosphate. L-Glutamine + D-Fructose 6-phosphate <=> L-Glutamate + D-Glucosamine 6-phosphate (R00768, EC 2.6.1.16). Catalysed by glutamine---fructose-6-phosphate transaminase (isomerizing): glmS (ACLO_0559).
Step 2: D-Glucosamine 6-phosphate <=> alpha-D-Glucosamine 1-phosphate. alpha-D-Glucosamine 1-phosphate <=> D-Glucosamine 6-phosphate (R02060, EC 5.4.2.10). Catalysed by phosphoglucosamine mutase: glmM (ACLO_0175).
Step 3: alpha-D-Glucosamine 1-phosphate => N-Acetyl-alpha-D-glucosamine 1-phosphate. Acetyl-CoA + alpha-D-Glucosamine 1-phosphate <=> CoA + N-Acetyl-alpha-D-glucosamine 1-phosphate (R05332, EC 2.3.1.157). Catalysed by bifunctional UDP-N-acetylglucosamine pyrophosphorylase / glucosamine-1-phosphate N-acetyltransferase: glmU (ACLO_2493).
Step 4: N-Acetyl-alpha-D-glucosamine 1-phosphate => UDP-N-acetyl-alpha-D-glucosamine. UTP + N-Acetyl-alpha-D-glucosamine 1-phosphate <=> Diphosphate + UDP-N-acetyl-alpha-D-glucosamine (R00416, EC 2.7.7.23). Catalysed by bifunctional UDP-N-acetylglucosamine pyrophosphorylase / glucosamine-1-phosphate N-acetyltransferase: glmU.
Step 5: UDP-N-acetyl-alpha-D-glucosamine => UDP-N-acetyl-3-(1-carboxyvinyl)-D-glucosamine. Phosphoenolpyruvate + UDP-N-acetyl-alpha-D-glucosamine <=> UDP-N-acetyl-3-(1-carboxyvinyl)-D-glucosamine + Orthophosphate (R00660, EC 2.5.1.7). Catalysed by UDP-N-acetylglucosamine 1-carboxyvinyltransferase: murA (ACLO_2157).
Step 6: UDP-N-acetyl-3-(1-carboxyvinyl)-D-glucosamine => UDP-N-acetylmuramate. UDP-N-acetylmuramate + NAD+ <=> UDP-N-acetyl-3-(1-carboxyvinyl)-D-glucosamine + NADH + H+ (R03191, EC 1.3.1.98). Catalysed by UDP-N-acetylmuramate dehydrogenase: murB (ACLO_2523). Alternatively: UDP-N-acetylmuramate + NADP+ <=> UDP-N-acetyl-3-(1-carboxyvinyl)-D-glucosamine + NADPH + H+ (R03192, EC 1.3.1.98). Catalysed by UDP-N-acetylmuramate dehydrogenase: murB.

## UDP-Glc biosynthesis, Glc => UDP-Glc (module M00549, partly present)
Step 1: alpha-D-Glucose => alpha-D-Glucose 6-phosphate. Reaction R01786 or R02189. No gene is listed for this step.
Step 2: alpha-D-Glucose 6-phosphate <=> D-Glucose 1-phosphate. D-Glucose 1-phosphate <=> alpha-D-Glucose 6-phosphate (R00959, EC 5.4.2.2). Catalysed by phosphomannomutase / phosphoglucomutase: ACLO_2032, ACLO_0925.
Step 3: D-Glucose 1-phosphate <=> UDP-glucose. UTP + D-Glucose 1-phosphate <=> Diphosphate + UDP-glucose (R00289, EC 2.7.7.9). Catalysed by UTP--glucose-1-phosphate uridylyltransferase: galU (ACLO_0924).

## Further reactions
- D-Mannose 6-phosphate <=> D-Mannose 1-phosphate (R01818, EC 5.4.2.8). Catalysed by phosphomannomutase / phosphoglucomutase: ACLO_2032, ACLO_0925.
- Chitobiose => N-Acetyl-D-glucosamine. Chitobiose + H2O <=> 2 N-Acetyl-D-glucosamine (R00022, EC 3.2.1.52). Catalysed by beta-N-acetylhexosaminidase: ACLO_1527.
- alpha-D-Glucose 6-phosphate <=> beta-D-Fructose 6-phosphate (R02740, EC 5.3.1.9). Catalysed by glucose-6-phosphate isomerase: pgi (ACLO_0923).
- alpha-D-Glucose 6-phosphate <=> D-Fructose 6-phosphate (R13199, EC 5.3.1.9). Catalysed by glucose-6-phosphate isomerase: pgi.

## Other genes on the map
- ACLO_2113: NDP-sugar epimerase, putative UDP-GlcNAc-inverting 4,6-dehydratase FlaA1 [K15912; EC 4.2.1.135]
- ACLO_2505: UDP-N-acetylglucosamine 2-epimerase [K18429; EC 3.2.1.184]
- ACLO_2510: N-acetylneuraminate synthase family protein, putative legionaminic acid synthase LegI [K18430; EC 2.5.1.101]
- ACLO_2502: acylneuraminate cytidylyltransferase family protein [K18431; EC 2.7.7.82]

## Modules complete in this genome
- UDP-GlcNAc biosynthesis, prokaryotes, Fru-6P => UDP-GlcNAc (M00909)
- UDP-MurNAc biosynthesis, Fru-6P => UDP-MurNAc (M00995)
